Organism: Solanum pennellii
Source: PlantRegMap (part 1 of 2)
Method: promoter scan with the factor's binding motif, no further support

Genes with the motif in their promoter (2356):
Sopen05g021060, Sopen03g015480, Sopen02g020190, Sopen05g023370, Sopen05g025240, Sopen00g010400, Sopen09g026380, Sopen07g007610, Sopen12g033320, Sopen05g025100, Sopen00g002100, Sopen01g020830, Sopen11g009810, Sopen03g028110, Sopen00g002250, Sopen09g031760, Sopen03g006920, Sopen02g008310, Sopen07g032020, Sopen07g034260, Sopen09g030030, Sopen02g030210, Sopen00g002010, Sopen08g011600, Sopen11g012800,
Sopen02g027530, Sopen06g034610, Sopen02g004010, Sopen01g031610, Sopen05g029730, Sopen11g005580, Sopen11g015870, Sopen02g005770, Sopen00g007660, Sopen05g013640, Sopen04g003800, Sopen07g006300, Sopen11g006710, Sopen03g013360, Sopen02g030660, Sopen09g023230, Sopen00g002460, Sopen05g014640, Sopen12g016360, Sopen09g014730, Sopen12g033990, Sopen02g012050, Sopen09g022620, Sopen08g002130, Sopen03g021180,
Sopen04g036080, Sopen01g050060, Sopen01g004380, Sopen07g009520, Sopen07g015410, Sopen09g030410, Sopen03g037170, Sopen12g020830, Sopen01g030830, Sopen10g030630, Sopen07g026440, Sopen05g024130, Sopen05g034930, Sopen03g013170, Sopen11g012380, Sopen06g005380, Sopen06g033590, Sopen06g030920, Sopen06g032770, Sopen10g025120, Sopen06g028630, Sopen03g033530, Sopen07g009430, Sopen01g018300, Sopen01g032060,
Sopen04g025840, Sopen01g035190, Sopen05g032780, Sopen02g014840, Sopen09g020330, Sopen11g022200, Sopen03g009280, Sopen03g037370, Sopen00g014320, Sopen02g036400, Sopen12g026190, Sopen01g035480, Sopen12g007740, Sopen06g010320, Sopen01g043000, Sopen04g026820, Sopen03g003240, Sopen08g025990, Sopen05g025200, Sopen01g023690, Sopen05g024680, Sopen07g012680, Sopen10g003450, Sopen09g016910, Sopen09g002930,
Sopen00g008770, Sopen03g003270, Sopen00g004790, Sopen00g014380, Sopen09g019400, Sopen02g003630, Sopen07g017440, Sopen04g004490, Sopen03g014310, Sopen06g021720, Sopen11g013740, Sopen04g010250, Sopen00g012480, Sopen12g023220, Sopen01g001490, Sopen04g022280, Sopen06g030390, Sopen02g017920, Sopen12g012320, Sopen05g024750, Sopen11g014180, Sopen04g002170, Sopen00g004780, Sopen04g026850, Sopen10g010300,
Sopen05g022550, Sopen07g005270, Sopen11g014870, Sopen11g014170, Sopen05g027070, Sopen01g040680, Sopen00g011060, Sopen09g002280, Sopen05g029470, Sopen00g010540, Sopen10g024610, Sopen09g012950, Sopen05g016220, Sopen09g035910, Sopen03g019190, Sopen11g026040, Sopen01g002700, Sopen03g037280, Sopen10g030590, Sopen06g011970, Sopen03g017980, Sopen10g009480, Sopen10g012640, Sopen11g026190, Sopen02g003250,
Sopen08g029600, Sopen07g002210, Sopen10g029840, Sopen05g021090, Sopen07g023940, Sopen06g013380, Sopen08g022240, Sopen01g029230, Sopen07g034220, Sopen03g032440, Sopen01g014380, Sopen03g003870, Sopen06g021390, Sopen02g009770, Sopen04g032910, Sopen01g007210, Sopen04g020240, Sopen04g026040, Sopen09g034350, Sopen06g014160, Sopen03g004560, Sopen00g002120, Sopen06g024880, Sopen08g021060, Sopen08g020530,
Sopen05g009030, Sopen02g014890, Sopen01g046780, Sopen04g020320, Sopen04g010340, Sopen01g031660, Sopen11g014410, Sopen11g021060, Sopen07g020290, Sopen02g031080, Sopen07g009440, Sopen11g010090, Sopen10g022310, Sopen05g004590, Sopen12g001240, Sopen12g003540, Sopen01g007050, Sopen06g034600, Sopen06g009260, Sopen05g001800, Sopen09g026860, Sopen01g030900, Sopen10g027490, Sopen12g012160, Sopen12g003390,
Sopen04g016550, Sopen12g034150, Sopen12g012710, Sopen05g014760, Sopen11g006430, Sopen03g021040, Sopen03g029510, Sopen09g026230, Sopen01g021910, Sopen12g002300, Sopen07g001340, Sopen01g025790, Sopen09g033290, Sopen08g021360, Sopen10g024340, Sopen02g024200, Sopen06g014100, Sopen11g021200, Sopen04g014980, Sopen02g010910, Sopen03g034890, Sopen04g013610, Sopen08g004020, Sopen10g008850, Sopen02g009090,
Sopen09g022110, Sopen00g010280, Sopen12g011080, Sopen09g014900, Sopen01g048630, Sopen11g019140, Sopen06g021200, Sopen12g017720, Sopen11g027670, Sopen06g033770, Sopen08g001590, Sopen09g021170, Sopen06g001560, Sopen04g004000, Sopen00g001460, Sopen06g031070, Sopen02g029650, Sopen03g024840, Sopen02g030870, Sopen00g004580, Sopen04g025060, Sopen12g010310, Sopen01g022660, Sopen00g012170, Sopen11g022500,
Sopen08g022790, Sopen04g010290, Sopen11g021850, Sopen01g035830, Sopen04g035350, Sopen11g015830, Sopen03g037720, Sopen10g021910, Sopen03g022790, Sopen01g039070, Sopen11g016160, Sopen11g018480, Sopen01g032360, Sopen07g018400, Sopen00g004440, Sopen04g015880, Sopen04g026130, Sopen06g010180, Sopen02g035010, Sopen04g023370, Sopen07g023350, Sopen03g016680, Sopen00g002210, Sopen02g004520, Sopen10g007570,
Sopen08g003710, Sopen06g033010, Sopen11g015400, Sopen01g036880, Sopen10g018880, Sopen00g012130, Sopen10g020130, Sopen01g028120, Sopen03g018820, Sopen00g004960, Sopen00g008910, Sopen00g002510, Sopen00g005860, Sopen07g003150, Sopen09g008410, Sopen03g035890, Sopen00g011200, Sopen09g019540, Sopen09g017430, Sopen01g017900, Sopen05g005990, Sopen06g033260, Sopen06g030870, Sopen07g018530, Sopen09g016860,
Sopen10g016800, Sopen12g028010, Sopen07g019790, Sopen01g006220, Sopen11g018420, Sopen00g005190, Sopen11g002020, Sopen00g006380, Sopen04g015510, Sopen06g030580, Sopen09g017300, Sopen07g023610, Sopen03g001250, Sopen08g026040, Sopen00g013560, Sopen05g005690, Sopen06g017400, Sopen00g001870, Sopen03g031030, Sopen07g028970, Sopen05g020710, Sopen00g012680, Sopen07g032000, Sopen06g014330, Sopen00g011840,
Sopen07g019160, Sopen11g026560, Sopen04g010580, Sopen07g019820, Sopen01g048340, Sopen00g010950, Sopen06g014840, Sopen01g052070, Sopen09g032290, Sopen03g027590, Sopen03g029830, Sopen03g030410, Sopen04g010300, Sopen02g009010, Sopen08g001910, Sopen07g021220, Sopen07g014550, Sopen07g005760, Sopen12g004020, Sopen10g024000, Sopen04g003740, Sopen11g011470, Sopen05g034600, Sopen07g022150, Sopen09g023300,
Sopen08g027610, Sopen08g005380, Sopen12g010060, Sopen04g029330, Sopen06g001210, Sopen12g031320, Sopen08g025060, Sopen09g032490, Sopen04g014040, Sopen12g002700, Sopen11g001280, Sopen00g010780, Sopen02g029660, Sopen02g024180, Sopen07g015370, Sopen04g032480, Sopen06g029540, Sopen02g030930, Sopen04g006330, Sopen06g035890, Sopen11g025310, Sopen09g020820, Sopen01g014660, Sopen12g028850, Sopen10g025310,
Sopen00g007610, Sopen02g027550, Sopen12g014120, Sopen08g008790, Sopen08g007700, Sopen02g020510, Sopen09g034340, Sopen10g023950, Sopen01g011860, Sopen02g030230, Sopen02g008340, Sopen07g021650, Sopen00g010380, Sopen09g021950, Sopen06g032360, Sopen10g032660, Sopen02g002080, Sopen04g015440, Sopen11g027270, Sopen01g034590, Sopen01g002010, Sopen09g013550, Sopen10g034020, Sopen06g024730, Sopen02g023330,
Sopen00g012460, Sopen05g021670, Sopen11g017030, Sopen07g015300, Sopen05g033570, Sopen10g028950, Sopen06g002950, Sopen00g011560, Sopen02g022620, Sopen02g025340, Sopen04g001290, Sopen03g030050, Sopen08g008480, Sopen10g002680, Sopen02g025170, Sopen00g012020, Sopen05g031500, Sopen11g006290, Sopen09g034130, Sopen04g002720, Sopen09g036260, Sopen03g032680, Sopen11g015720, Sopen07g015660, Sopen08g027450,
Sopen06g001660, Sopen11g015270, Sopen00g012110, Sopen11g025760, Sopen01g042690, Sopen01g032610, Sopen09g024490, Sopen04g019320, Sopen06g002200, Sopen04g015960, Sopen05g017060, Sopen11g029050, Sopen03g012050, Sopen06g023030, Sopen03g017120, Sopen04g014750, Sopen03g039800, Sopen08g025110, Sopen12g016740, Sopen01g027150, Sopen07g027000, Sopen07g011800, Sopen08g021370, Sopen06g033390, Sopen02g010740,
Sopen11g024930, Sopen00g011230, Sopen09g007080, Sopen11g030400, Sopen05g016560, Sopen05g003110, Sopen11g022790, Sopen12g029790, Sopen09g004180, Sopen06g024530, Sopen11g016770, Sopen07g005490, Sopen06g008700, Sopen07g016500, Sopen01g042020, Sopen03g003230, Sopen07g010150, Sopen03g001330, Sopen05g021020, Sopen07g015770, Sopen05g007280, Sopen05g010730, Sopen04g006020, Sopen03g030300, Sopen12g013230,
Sopen07g019840, Sopen01g030330, Sopen07g014050, Sopen12g027560, Sopen02g030840, Sopen05g020490, Sopen11g010210, Sopen00g011070, Sopen00g012370, Sopen03g036570, Sopen05g013690, Sopen01g034740, Sopen06g019300, Sopen00g012140, Sopen12g012740, Sopen10g017780, Sopen09g004870, Sopen06g033780, Sopen02g035540, Sopen03g002960, Sopen10g006880, Sopen11g028060, Sopen06g025250, Sopen02g013750, Sopen03g037290,
Sopen06g032590, Sopen01g034120, Sopen01g024580, Sopen09g031650, Sopen09g030950, Sopen01g040110, Sopen08g010650, Sopen05g012240, Sopen00g002330, Sopen00g003500, Sopen10g024750, Sopen00g007470, Sopen09g009200, Sopen05g017250, Sopen06g014340, Sopen01g002260, Sopen04g032030, Sopen00g008300, Sopen01g040060, Sopen07g022550, Sopen11g009460, Sopen05g006590, Sopen10g012960, Sopen03g012300, Sopen10g007430,
Sopen00g002280, Sopen08g031310, Sopen01g017090, Sopen07g018710, Sopen03g003550, Sopen12g010820, Sopen04g014230, Sopen00g008660, Sopen02g004570, Sopen10g031750, Sopen05g034290, Sopen06g027460, Sopen06g010630, Sopen12g024520, Sopen01g038990, Sopen11g016530, Sopen06g020610, Sopen00g008900, Sopen02g016740, Sopen12g022350, Sopen01g040370, Sopen01g034390, Sopen03g026790, Sopen03g025130, Sopen01g011830,
Sopen06g011710, Sopen04g019950, Sopen04g026520, Sopen12g011090, Sopen12g028280, Sopen05g004030, Sopen10g034480, Sopen07g023190, Sopen04g005850, Sopen11g023040, Sopen08g001340, Sopen05g016170, Sopen11g003800, Sopen12g019880, Sopen04g002950, Sopen07g010480, Sopen07g020570, Sopen07g006820, Sopen00g010340, Sopen05g028040, Sopen11g017410, Sopen04g023020, Sopen04g003970, Sopen01g036060, Sopen04g019460,
Sopen02g032950, Sopen04g022140, Sopen11g012000, Sopen01g052920, Sopen01g028530, Sopen06g005230, Sopen10g013250, Sopen12g009820, Sopen05g016050, Sopen05g005210, Sopen01g053290, Sopen02g024720, Sopen08g008230, Sopen08g017190, Sopen09g031100, Sopen07g006590, Sopen05g029830, Sopen04g004560, Sopen00g012260, Sopen06g017420, Sopen05g017490, Sopen00g004270, Sopen07g003700, Sopen12g002900, Sopen05g034420,
Sopen03g021260, Sopen12g031520, Sopen09g005130, Sopen06g026640, Sopen09g025140, Sopen00g001860, Sopen09g032850, Sopen07g029430, Sopen11g013620, Sopen01g039320, Sopen09g028380, Sopen01g041480, Sopen12g013760, Sopen10g007930, Sopen03g032090, Sopen09g025200, Sopen00g010600, Sopen09g022370, Sopen10g030140, Sopen10g024500, Sopen05g027180, Sopen10g016930, Sopen03g021170, Sopen08g010330, Sopen01g052140,
Sopen08g026210, Sopen00g008940, Sopen10g033050, Sopen07g008150, Sopen03g009220, Sopen00g013600, Sopen08g022940, Sopen02g038140, Sopen06g010220, Sopen10g013340, Sopen04g008590, Sopen01g026630, Sopen00g006480, Sopen08g028870, Sopen08g030890, Sopen09g014810, Sopen00g011310, Sopen10g001140, Sopen11g030040, Sopen00g011910, Sopen12g015460, Sopen04g017330, Sopen08g030040, Sopen09g003470, Sopen01g024910,
Sopen07g033630, Sopen04g002850, Sopen09g014290, Sopen01g048360, Sopen08g005840, Sopen03g010640, Sopen01g020720, Sopen00g003850, Sopen07g018390, Sopen06g018190, Sopen04g016130, Sopen06g008000, Sopen05g016500, Sopen02g014650, Sopen02g026990, Sopen11g004610, Sopen04g024800, Sopen03g003940, Sopen07g010690, Sopen01g050910, Sopen00g014330, Sopen03g018490, Sopen10g028910, Sopen05g002920, Sopen01g009370,
Sopen06g008290, Sopen11g014430, Sopen03g012700, Sopen04g001400, Sopen09g022540, Sopen04g001780, Sopen08g003810, Sopen00g001820, Sopen11g020180, Sopen11g022160, Sopen12g024930, Sopen07g010360, Sopen10g003950, Sopen05g024440, Sopen07g009570, Sopen05g016800, Sopen12g028910, Sopen00g012200, Sopen04g031850, Sopen01g004660, Sopen12g010700, Sopen07g026980, Sopen07g024330, Sopen07g004890, Sopen02g013980,
Sopen09g011040, Sopen02g013690, Sopen02g036590, Sopen01g050320, Sopen06g012190, Sopen02g029910, Sopen12g010070, Sopen02g020880, Sopen07g021400, Sopen09g015710, Sopen12g029940, Sopen01g019260, Sopen08g031500, Sopen04g016560, Sopen02g026900, Sopen04g035630, Sopen00g002070, Sopen07g019700, Sopen06g015230, Sopen05g012300, Sopen00g012280, Sopen07g017920, Sopen11g007300, Sopen00g009110, Sopen05g008190,
Sopen00g009210, Sopen04g017510, Sopen08g003120, Sopen05g025470, Sopen00g010690, Sopen11g001910, Sopen01g020090, Sopen01g008150, Sopen05g017860, Sopen09g031970, Sopen03g029090, Sopen03g038780, Sopen10g017530, Sopen05g033240, Sopen04g029320, Sopen06g006360, Sopen03g039460, Sopen01g037890, Sopen08g001250, Sopen04g004300, Sopen09g020270, Sopen10g018490, Sopen01g023970, Sopen08g030490, Sopen11g027590,
Sopen11g010580, Sopen00g009080, Sopen08g019660, Sopen07g023700, Sopen11g015760, Sopen08g011120, Sopen06g032380, Sopen10g023630, Sopen01g039690, Sopen12g013840, Sopen05g019710, Sopen06g005590, Sopen04g011450, Sopen03g030430, Sopen01g016210, Sopen09g007540, Sopen09g025230, Sopen04g035050, Sopen08g016110, Sopen10g006130, Sopen04g023640, Sopen01g041490, Sopen02g018950, Sopen11g018440, Sopen10g020500,
Sopen05g004870, Sopen05g005700, Sopen01g020730, Sopen03g026870, Sopen06g031750, Sopen12g001390, Sopen08g016000, Sopen04g013400, Sopen06g006270, Sopen04g020670, Sopen03g015900, Sopen11g026450, Sopen02g022740, Sopen01g039450, Sopen07g011860, Sopen01g052650, Sopen05g028360, Sopen03g001780, Sopen06g022160, Sopen06g015040, Sopen10g015520, Sopen12g025200, Sopen06g028230, Sopen09g017600, Sopen04g015790,
Sopen08g022660, Sopen06g016490, Sopen06g020100, Sopen03g003500, Sopen03g025420, Sopen12g025480, Sopen04g028720, Sopen05g018880, Sopen06g012770, Sopen01g049920, Sopen06g011950, Sopen11g009190, Sopen01g005070, Sopen06g034250, Sopen06g020450, Sopen07g008890, Sopen05g004300, Sopen12g016440, Sopen07g028440, Sopen01g010160, Sopen00g002140, Sopen08g020070, Sopen07g002580, Sopen00g003780, Sopen10g030980,
Sopen09g019010, Sopen09g022850, Sopen11g007310, Sopen12g029640, Sopen04g024460, Sopen03g033940, Sopen00g006040, Sopen00g002040, Sopen04g030240, Sopen03g015470, Sopen10g011530, Sopen10g008710, Sopen04g008600, Sopen06g031350, Sopen01g051700, Sopen00g006530, Sopen09g009950, Sopen06g002630, Sopen03g003010, Sopen11g014880, Sopen04g018320, Sopen09g020860, Sopen04g011960, Sopen06g028570, Sopen02g029510,
Sopen12g009100, Sopen04g011990, Sopen08g023390, Sopen12g013300, Sopen10g034080, Sopen03g040780, Sopen09g036460, Sopen12g022260, Sopen07g032030, Sopen04g035650, Sopen12g012360, Sopen01g014130, Sopen09g024250, Sopen01g035930, Sopen01g029460, Sopen11g007770, Sopen00g014220, Sopen08g017040, Sopen00g001450, Sopen04g010700, Sopen07g024590, Sopen01g004590, Sopen11g026000, Sopen06g034690, Sopen08g012760,
Sopen10g026760, Sopen11g015280, Sopen11g005260, Sopen10g025540, Sopen01g036030, Sopen12g013330, Sopen00g007640, Sopen05g007940, Sopen11g011610, Sopen01g047030, Sopen11g018680, Sopen10g034470, Sopen12g020880, Sopen00g008320, Sopen10g023780, Sopen04g016220, Sopen04g022290, Sopen08g012720, Sopen01g032690, Sopen01g001200, Sopen02g022030, Sopen08g028640, Sopen00g010320, Sopen09g019950, Sopen01g037280,
Sopen01g029980, Sopen02g004030, Sopen04g009920, Sopen12g012930, Sopen06g033600, Sopen03g013760, Sopen05g010450, Sopen07g023550, Sopen03g035570, Sopen08g028780, Sopen11g024420, Sopen04g017340, Sopen06g032790, Sopen09g010970, Sopen12g032020, Sopen02g012610, Sopen01g039970, Sopen04g010270, Sopen01g033690, Sopen05g033730, Sopen10g005620, Sopen01g001900, Sopen10g024210, Sopen05g019920, Sopen12g034140,
Sopen00g008490, Sopen07g008030, Sopen05g008770, Sopen02g015780, Sopen06g030840, Sopen08g014450, Sopen04g035520, Sopen09g005120, Sopen03g010890, Sopen02g028120, Sopen01g042440, Sopen07g033680, Sopen11g010980, Sopen05g001730, Sopen01g013220, Sopen08g012110, Sopen11g018060, Sopen00g003180, Sopen01g004060, Sopen00g005390, Sopen03g030160, Sopen10g026650, Sopen10g029270, Sopen09g035790, Sopen11g008210,
Sopen10g023550, Sopen09g022100, Sopen04g030330, Sopen07g022160, Sopen05g023060, Sopen12g014370, Sopen08g002640, Sopen04g007940, Sopen01g012730, Sopen07g018900, Sopen02g022800, Sopen08g024270, Sopen00g002480, Sopen07g008400, Sopen06g007660, Sopen12g013940, Sopen03g041250, Sopen01g012580, Sopen01g019090, Sopen10g018550, Sopen01g022580, Sopen00g010390, Sopen05g033280, Sopen00g002440, Sopen03g028100,
Sopen06g011600, Sopen00g008340, Sopen02g017730, Sopen09g003900, Sopen05g015780, Sopen00g013660, Sopen04g022310, Sopen05g010480, Sopen00g010960, Sopen10g022480, Sopen00g013140, Sopen00g005170, Sopen06g035710, Sopen04g031540, Sopen11g027170, Sopen10g026500, Sopen11g030000, Sopen06g008300, Sopen06g026300, Sopen05g018780, Sopen12g025070, Sopen08g026180, Sopen02g011620, Sopen01g052500, Sopen07g001690,
Sopen01g032140, Sopen09g011450, Sopen06g001310, Sopen01g022370, Sopen07g019470, Sopen02g026280, Sopen00g004840, Sopen11g018990, Sopen08g011550, Sopen08g012980, Sopen01g018890, Sopen02g016980, Sopen10g025350, Sopen03g039940, Sopen03g027440, Sopen05g031350, Sopen06g026670, Sopen01g037230, Sopen12g031990, Sopen07g004550, Sopen10g028150, Sopen03g034020, Sopen05g001870, Sopen09g023800, Sopen00g011130,
Sopen10g009820, Sopen08g011440, Sopen08g021720, Sopen03g032730, Sopen09g024480, Sopen08g003700, Sopen12g011260, Sopen01g032880, Sopen05g012720, Sopen00g007550, Sopen08g013490, Sopen04g031140, Sopen04g008800, Sopen06g006050, Sopen11g018770, Sopen11g023980, Sopen07g022490, Sopen12g001760, Sopen02g017860, Sopen09g022920, Sopen02g015840, Sopen08g022890, Sopen10g033220, Sopen12g032000, Sopen03g011120,
Sopen05g023020, Sopen00g008890, Sopen09g004800, Sopen09g009400, Sopen09g008240, Sopen00g012570, Sopen00g011960, Sopen01g022180, Sopen08g030610, Sopen07g009420, Sopen06g019650, Sopen00g012060, Sopen02g027140, Sopen05g011240, Sopen12g012980, Sopen02g016960, Sopen08g022450, Sopen00g002450, Sopen04g016870, Sopen01g047310, Sopen05g026710, Sopen01g028350, Sopen01g038320, Sopen00g013180, Sopen05g006990,
Sopen03g039910, Sopen04g009130, Sopen01g005080, Sopen09g014160, Sopen00g006660, Sopen11g005090, Sopen05g028260, Sopen03g025140, Sopen07g034740, Sopen01g053240, Sopen11g013630, Sopen04g016150, Sopen00g006390, Sopen08g020440, Sopen10g034860, Sopen09g011250, Sopen03g025780, Sopen06g027470, Sopen10g022750, Sopen00g008060, Sopen11g015390, Sopen02g001970, Sopen02g010190, Sopen12g024400, Sopen02g026960,
Sopen03g024700, Sopen06g033240, Sopen10g005930, Sopen00g003840, Sopen06g022690, Sopen03g025720, Sopen03g012510, Sopen01g050920, Sopen09g024330, Sopen05g026430, Sopen12g021710, Sopen07g003180, Sopen05g031810, Sopen07g032430, Sopen09g012110, Sopen01g015400, Sopen01g041050, Sopen01g048820, Sopen11g003260, Sopen07g034730, Sopen03g007690, Sopen05g019770, Sopen01g030640, Sopen04g021710, Sopen11g007460,
Sopen10g015420, Sopen10g024760, Sopen06g034510, Sopen08g022540, Sopen05g002970, Sopen04g014120, Sopen03g003610, Sopen02g004260, Sopen10g008820, Sopen07g015360, Sopen03g017740, Sopen11g005600, Sopen10g001720, Sopen07g009530, Sopen09g014090, Sopen01g016600, Sopen04g033310, Sopen09g022830, Sopen06g020160, Sopen02g009240, Sopen11g030410, Sopen02g030670, Sopen12g014500, Sopen09g019870, Sopen06g024170,
Sopen11g024620, Sopen05g032030, Sopen09g005430, Sopen05g006820, Sopen08g030620, Sopen06g011030, Sopen03g025550, Sopen01g012760, Sopen03g016520, Sopen04g016250, Sopen09g023900, Sopen05g019480, Sopen00g007120, Sopen08g020080, Sopen08g021570, Sopen11g001100, Sopen01g012690, Sopen00g007250, Sopen07g033690, Sopen03g008320, Sopen12g014850, Sopen07g026220, Sopen07g033340, Sopen08g013240, Sopen02g010930,
Sopen00g002400, Sopen10g014680, Sopen01g015860, Sopen12g028460, Sopen05g032610, Sopen04g035440, Sopen09g031980, Sopen03g014620, Sopen09g024750, Sopen05g025560, Sopen03g008260, Sopen07g016990, Sopen10g009300, Sopen08g015190, Sopen08g016250, Sopen07g002080, Sopen06g019990, Sopen00g007170, Sopen08g012610, Sopen00g014240, Sopen10g007360, Sopen01g002390, Sopen00g010640, Sopen06g013430, Sopen07g010890

Regulon: Sopen10g030870 targets
